Pathway: Amphetamine addiction - Cebus imitator (Panamanian white-faced capuchin)
KEGG pathway cimi05031
Organism: Cebus imitator (Panamanian white-faced capuchin) (Eukaryotes > Animals > Mammals > Primates)
The steps and any description are KEGG's general ones. This genome's genes are matched to them by orthology.
Class: Human Diseases > Substance dependence

## Interactions and regulation (reference wiring, genes placed by orthology)
  Key: -> activation, -| inhibition, => induced expression, =| repressed expression, --- binding, -+- dissociation, ..> indirect effect, -/- lost interaction, ... state change.
  Dopamine -> DRD1
  Amfetamine (INN) -| MAOB/MAOA
  PRKCA/PRKCB/PRKCG -> SLC6A3
  SLC6A3 --- STX1A
  L-Glutamate -> GRIN1 group (GRIN1, GRIN2A, GRIN2B, GRIN2C, GRIN2D, GRIN3A, GRIN3B); GRIA1 group (GRIA1, GRIA2, GRIA3, GRIA4)
  Calcium cation --- CALM3 group (CALM3, CALM2, CALML5, CALML3, CALML4, CALML6)
  CALM3 group -> CAMK2D group (CAMK2D, CAMK2B, CAMK2A, CAMK4, 108313439 [CAMK2], 108318509 [CAMK2])
  CAMK2D group -> CREB1 group (CREB1, ATF2, ATF4, CREB3L2, CREB3L3, CREB3L4, CREB3L1, CREB3, CREB5, ATF6B, 108293817 [ATF4])
  CREB1 group => PDYN; ARC; FOS
  Amfetamine (INN) -> TH
  Amfetamine (INN) -> CAMK2B group (CAMK2D, CAMK2B, CAMK2A, 108313439 [CAMK2], 108318509 [CAMK2])
  CAMK2B group -> SLC6A3
  DRD1 -> GNAS/108285920 [GNAS]/108298696 [GNAS]
  GNAS/108285920 [GNAS]/108298696 [GNAS] -> ADCY5
  ADCY5 -> 3',5'-Cyclic AMP
  3',5'-Cyclic AMP -> PRKACA group (PRKACA, PRKACB, PRKACG, 108284294 [PKA], 108309036 [PKA])
  PRKACA group -> GRIA1 group; GRIN1 group; CACNA1C/CACNA1D (phosphorylation)
  PPP1R1B -| PPP1CA group (PPP1CA, PPP1CC, PPP1CB, 108297310 [PPP1C])
  PPP1CA group -| CREB1 group (dephosphorylation)
  CALM3 group -> PPP3CA group (PPP3CA, PPP3CB, PPP3CC, PPP3R1, PPP3R2)
  CREB1 group => FOSB
  FOSB --- JUN; SIRT1; HDAC1/HDAC2
  FOSB =| FOS
  SIRT1 =| FOS
  HDAC1/HDAC2 =| FOS

## Genes
  MAOB (108285070): amine oxidase [flavin-containing] B isoform X1 [K00274; EC 1.4.3.4]
  MAOA (108285071): amine oxidase [flavin-containing] A [K00274; EC 1.4.3.4]
  TH (108288724): tyrosine 3-monooxygenase isoform X1 [K00501; EC 1.14.16.2]
  DDC (108296297): aromatic-L-amino-acid decarboxylase [K01593; EC 4.1.1.28, 4.1.1.105]
  CALM3 (108283821): calmodulin-3 [K02183]
  CALM2 (108292098): calmodulin-2 isoform X1 [K02183]
  CALML5 (108292329): calmodulin-like protein 5 [K02183]
  CALML3 (108292331): calmodulin-like protein 3 [K02183]
  CALML4 (108292617): LOW QUALITY PROTEIN: calmodulin-like protein 4 [K02183]
  CALML6 (108314009): calmodulin-like protein 6 [K02183]
  PRKCA (108281637): protein kinase C alpha type [K02677; EC 2.7.11.13]
  DRD1 (108296136): dopamine receptor D1 [K04144]
  PRKACA (108281936): cAMP-dependent protein kinase catalytic subunit alpha isoform X1 [K04345; EC 2.7.11.11]
  PRKACB (108283458): cAMP-dependent protein kinase catalytic subunit beta isoform X1 [K04345; EC 2.7.11.11]
  108284294: LOW QUALITY PROTEIN: cAMP-dependent protein kinase catalytic subunit gamma-like [K04345; EC 2.7.11.11]
  108309036: LOW QUALITY PROTEIN: cAMP-dependent protein kinase catalytic subunit gamma-like [K04345; EC 2.7.11.11]
  PRKACG (108314512): LOW QUALITY PROTEIN: cAMP-dependent protein kinase catalytic subunit gamma [K04345; EC 2.7.11.11]
  PPP3CA (108291170): serine/threonine-protein phosphatase 2B catalytic subunit alpha isoform isoform X1 [K04348; EC 3.1.3.16]
  PPP3CB (108296938): serine/threonine-protein phosphatase 2B catalytic subunit beta isoform isoform X1 [K04348; EC 3.1.3.16]
  PPP3CC (108318563): serine/threonine-protein phosphatase 2B catalytic subunit gamma isoform isoform X1 [K04348; EC 3.1.3.16]
  108293817: cyclic AMP-dependent transcription factor ATF-4 [K04374]
  ATF4 (108315292): cyclic AMP-dependent transcription factor ATF-4 [K04374]
  FOS (108304440): proto-oncogene c-Fos [K04379]
  JUN (108314896): transcription factor AP-1 [K04448]
  ATF2 (108311016): cyclic AMP-dependent transcription factor ATF-2 isoform X1 [K04450]
  CAMK2D (108290441): calcium/calmodulin-dependent protein kinase type II subunit delta isoform X1 [K04515; EC 2.7.11.17]
  CAMK2B (108293811): calcium/calmodulin-dependent protein kinase type II subunit beta isoform X1 [K04515; EC 2.7.11.17]
  CAMK2A (108306397): calcium/calmodulin-dependent protein kinase type II subunit alpha isoform X1 [K04515; EC 2.7.11.17]
  108313439: calcium/calmodulin-dependent protein kinase type II subunit delta-like [K04515; EC 2.7.11.17]
  108318509: calcium/calmodulin-dependent protein kinase type II subunit gamma isoform X1 [K04515; EC 2.7.11.17]
  STX1A (108307900): syntaxin 1A [K04560]
  GNAS (108285919): guanine nucleotide-binding protein G(s) subunit alpha isoform X5 [K04632]
  108285920: neuroendocrine secretory protein 55 [K04632]
  108298696: LOW QUALITY PROTEIN: guanine nucleotide-binding protein G(s) subunit alpha-like [K04632]
  CACNA1C (108315880): voltage-dependent calcium channel L type alpha-1C [K04850]
  CACNA1D (108281194): voltage-dependent calcium channel L type alpha-1D [K04851]
  SLC6A3 (108294173): solute carrier family 6 (neurotransmitter transporter, dopamine) member 3 [K05036]
  GRIA1 (108312558): glutamate receptor 1 isoform X1 [K05197]
  GRIA2 (108302423): glutamate receptor 2 isoform X3 [K05198]
  GRIA3 (108281822): glutamate receptor 3 isoform X1 [K05199]
  GRIA4 (108315457): glutamate receptor 4 [K05200]
  GRIN1 (108287252): glutamate receptor ionotropic, NMDA 1 isoform X1 [K05208]
  GRIN2A (108308002): glutamate receptor ionotropic, NMDA 2A isoform X1 [K05209]
  GRIN2B (108304131): glutamate receptor ionotropic, NMDA 2B [K05210]
  GRIN2C (108309377): glutamate receptor ionotropic, NMDA 2C isoform X3 [K05211]
  GRIN2D (108283875): glutamate receptor ionotropic, NMDA 2D [K05212]
  GRIN3A (108303843): glutamate receptor ionotropic, NMDA 3A [K05213]
  GRIN3B (108293159): glutamate receptor ionotropic, NMDA 3B [K05214]
  CAMK4 (108303390): calcium/calmodulin-dependent protein kinase type IV [K05869; EC 2.7.11.17]
  CREB1 (108316708): cyclic AMP-responsive element-binding protein 1 isoform X1 [K05870]
  HDAC1 (108303947): histone deacetylase 1 [K06067; EC 3.5.1.98]
  HDAC2 (108306044): histone deacetylase 2 [K06067; EC 3.5.1.98]
  PPP3R1 (108299682): calcineurin subunit B type 1 isoform X1 [K06268]
  PPP3R2 (108303844): calcineurin subunit B type 2 [K06268]
  108297310: LOW QUALITY PROTEIN: serine/threonine-protein phosphatase PP1-gamma catalytic subunit-like [K06269; EC 3.1.3.16]
  PPP1CA (108310362): serine/threonine-protein phosphatase PP1-alpha catalytic subunit [K06269; EC 3.1.3.16]
  PPP1CC (108313709): serine/threonine-protein phosphatase PP1-gamma catalytic subunit [K06269; EC 3.1.3.16]
  PPP1CB (108315960): serine/threonine-protein phosphatase PP1-beta catalytic subunit [K06269; EC 3.1.3.16]
  ADCY5 (108288965): adenylate cyclase type 5 isoform X1 [K08045; EC 4.6.1.1]
  SLC18A2 (108289614): MFS transporter, DHA1 family, solute carrier family 18 (vesicular amine transporter), member A1/2 [K08155]
  SLC18A1 (108312014): MFS transporter, DHA1 family, solute carrier family 18 (vesicular amine transporter), member A1/2 [K08155]
  FOSB (108285349): protein FosB [K09029]
  CREB5 (108303281): cyclic AMP-responsive element-binding protein 5 isoform X2 [K09047]
  CREB3L2 (108286451): cyclic AMP-responsive element-binding protein 3-like protein 2 isoform X1 [K09048]
  CREB3L3 (108288452): cyclic AMP-responsive element-binding protein 3-like protein 3 isoform X1 [K09048]
  CREB3L4 (108292437): cyclic AMP-responsive element-binding protein 3-like protein 4 [K09048]
  CREB3L1 (108304874): cyclic AMP-responsive element-binding protein 3-like protein 1 [K09048]
  CREB3 (108314253): cyclic AMP-responsive element-binding protein 3 isoform X1 [K09048]
  ATF6B (108299802): cyclic AMP-dependent transcription factor ATF-6 beta isoform X1 [K09049]
  SIRT1 (108285090): NAD-dependent protein deacetylase sirtuin-1 [K11411; EC 2.3.1.286]
  PPP1R1B (108281626): protein phosphatase 1 regulatory subunit 1B isoform X1 [K15494]
  PDYN (108294033): proenkephalin-B [K15840]
  ARC (108291243): activity-regulated cytoskeleton-associated protein [K15867]
  PRKCB (108308532): protein kinase C beta type isoform X1 [K19662; EC 2.7.11.13]
  PRKCG (108282129): protein kinase C gamma type [K19663; EC 2.7.11.13]
